Organism: Rattus norvegicus (translated from human by orthology)
Evidence: text mining, prediction, high-throughput screens or automatic expansion of pathway diagrams; not curated as such by hand

Text-mined or predicted regulation:
Transcription factors without a cited paper, each regulates transcription of [this gene product]: A0A8I5ZMQ8 [PAZAR, DoRothEA confidence D]

Target: ENSRNOG00000063931
Identifier: A0A8I6AVM2